# Cellular respiration > oxidative phosphorylation > alternative NAD(P)H dehydrogenase activities > type-II NAD(P)H dehydrogenase activities > NAD(P)H dehydrogenase (NDA)

Organism: Actinidia chinensis
Source: MapMan bin assignment (PLAZA 5.0)

Genes assigned to this bin (3):
- Actinidia11802
- Actinidia23882
- Actinidia24065

Identifier: 2.4.2.1.1
Parent bin: Cellular respiration > oxidative phosphorylation > alternative NAD(P)H dehydrogenase activities > type-II NAD(P)H dehydrogenase activities
